Type II secretion/Type IV pili in Ammonifex degensii KC4

Genome GCF_000024605.1 (Clostridia); 12 of 27 orthologous groups present.

- GspE, Type II secretion system/type IV pilus assembly ATPase GspE/PulE/PilB (COG2804): ADEG_RS08710 (WP_015739694.1, 553 aa)
- GspF, Type II secretion system/type IV pilus membrane platform protein GspF/PulF/PilC (COG1459): ADEG_RS08700 (WP_015739692.1, 409 aa)
- GspL, Type II secretion system/type IV pilus alignment protein GspL/PulL/PilM (COG4972): ADEG_RS08675 (WP_015739687.1, 334 aa)
- GspM, Type II secretion system/type IV pilus alignment protein GspM/PulM/PilN (COG3166): ADEG_RS08670 (WP_015739686.1, 199 aa)
- GspO, Type II secretion system/type IV prepilin peptidase GspO/PulO/PilD (COG1989): ADEG_RS08660 (WP_245527902.1, 249 aa)
- PulJ, Type II secretion system protein PulJ/XcpW (COG4795): ADEG_RS08685 (WP_015739689.1, 155 aa)
- PilO, Type II secretion system/type IV pilus alignment protein PilO (COG3167): ADEG_RS08665 (WP_169302565.1, 231 aa)
- PilE, Type IV pilus minor pilin/pseudopilin PilE (COG4968): ADEG_RS08695 (WP_015739691.1, 143 aa)
- PilF, Type IV pilus assembly pilotin PilF, contains TPR repeats (COG3063): ADEG_RS10185 (WP_015739970.1, 769 aa), ADEG_RS10565 (WP_015740044.1, 212 aa)
- PilT, Type IV pilus retraction ATPase PilT/PilU (COG2805): ADEG_RS08705 (WP_015739693.1, 360 aa)
- PilV, Type IV pilus minor pilin/pseudopilin PilV (COG4967): ADEG_RS08690 (WP_015739690.1, 188 aa)
- PilX, Type IV pilus assembly protein PilX (COG4726): ADEG_RS08680 (WP_015739688.1, 496 aa)
Not found in this genome: EpsS (COG6003), FimT (COG4970), GspC (COG3031), GspD (COG1450), GspN (COG6001), GspO (COG2165), GspS (COG6002), ComE (COG4796), FimV (COG3170), PilA (COG4969), PilJ (COG6004), PilW (COG4966), PilY1 (COG3419), PilX2 (COG6006), PilY2 (COG6005)
